Cdca7l
Organism: Rattus norvegicus (translated from human by orthology)
Evidence: text mining, prediction, high-throughput screens or automatic expansion of pathway diagrams; not curated as such by hand
Identifier: A0A8I5ZZW6

Text-mined or predicted regulation:
1. Transcription factors without a cited paper, each regulates transcription of Cdca7l: A0A8I5ZMQ8, A6IHU9, E2f4, Esr1, Ets1, Fos, Foxa1, Gata2, Gata3 [PAZAR, DoRothEA confidence D]; A0A8I6AKC1, A6JDG0, Foxp1, Nfkb2, Terf1 [ReMap, DoRothEA confidence D]; Batf, Ep300 [ENCODE-proximal]; Tfap2c [ENCODE-proximal, JASPAR, PAZAR, DoRothEA confidence C]